Glycolysis in Donacobius atricapilla

Class: Carbohydrate degradation. Proteins placed by automatic annotation (unreviewed entries).

Sub-pathway: D-glyceraldehyde 3-phosphate and glycerone phosphate from D-glucose
Step 1 of 4: hexokinase (EC 2.7.1.1); glucokinase (EC 2.7.1.2). Genes: Hk3 (DONATR_R10383, A0A851JGY4)
  D-glucose + ATP = D-glucose 6-phosphate + ADP + H(+) [RHEA:17825]
  a D-hexose + ATP = a D-hexose 6-phosphate + ADP + H(+) [RHEA:22740]
Step 1 of 4: hexokinase (EC 2.7.1.1); glucokinase (EC 2.7.1.2). Genes: Hk2 (DONATR_R00146, A0A851J552), Hk1_0 (DONATR_R07430, A0A851JUS0), Hk1_1 (DONATR_R07435, A0A851JXV7)
  D-glucose + ATP = D-glucose 6-phosphate + ADP + H(+) [RHEA:17825]
  a D-hexose + ATP = a D-hexose 6-phosphate + ADP + H(+) [RHEA:22740]
  D-fructose + ATP = D-fructose 6-phosphate + ADP + H(+) [RHEA:16125]
Step 1 of 4: hexokinase (EC 2.7.1.1); glucokinase (EC 2.7.1.2); mannokinase (EC 2.7.1.7). Genes: Gck (DONATR_R01280, A0A851J313)
  D-glucose + ATP = D-glucose 6-phosphate + ADP + H(+) [RHEA:17825]
  a D-hexose + ATP = a D-hexose 6-phosphate + ADP + H(+) [RHEA:22740]
  D-fructose + ATP = D-fructose 6-phosphate + ADP + H(+) [RHEA:16125]
  D-mannose + ATP = D-mannose 6-phosphate + ADP + H(+) [RHEA:11028]
Step 2 of 4: glucose-6-phosphate isomerase (EC 5.3.1.9). Genes: Gpi (DONATR_R02514, A0A851IT87)
  alpha-D-glucose 6-phosphate = beta-D-fructose 6-phosphate [RHEA:11816]
Step 3 of 4: 6-phosphofructokinase (EC 2.7.1.11). Genes: Pfkl (DONATR_R05002, A0A851JDJ8), Pfkp (DONATR_R09700, A0A851JMA3)
  beta-D-fructose 6-phosphate + ATP = beta-D-fructose 1,6-bisphosphate + ADP + H(+) [RHEA:16109]
Step 4 of 4: fructose-bisphosphate aldolase (EC 4.1.2.13). Genes: Aldob (DONATR_R14416, A0A851IYW2), Aldoc (DONATR_R03793, A0A851JLE2)
  beta-D-fructose 1,6-bisphosphate = D-glyceraldehyde 3-phosphate + dihydroxyacetone phosphate [RHEA:14729]

Sub-pathway: D-glyceraldehyde 3-phosphate from glycerone phosphate
Step 1 of 1: triose-phosphate isomerase (EC 5.3.1.1); methylglyoxal synthase (EC 4.2.3.3). Genes: Tpi1 (DONATR_R06041, A0A851JHQ5)
  D-glyceraldehyde 3-phosphate = dihydroxyacetone phosphate [RHEA:18585]
  dihydroxyacetone phosphate = methylglyoxal + phosphate [RHEA:17937]

Sub-pathway: pyruvate from D-glyceraldehyde 3-phosphate
Step 1 of 5: glyceraldehyde-3-phosphate dehydrogenase (phosphorylating) (EC 1.2.1.12); glyceraldehyde-3-phosphate dehydrogenase (NAD(P)(+)) (phosphorylating) (EC 1.2.1.59). Genes: Gapdh (DONATR_R06056, A0A851JFF2)
  D-glyceraldehyde 3-phosphate + phosphate + NAD(+) = (2R)-3-phospho-glyceroyl phosphate + NADH + H(+) [RHEA:10300]
  S-nitroso-L-cysteinyl-[GAPDH] + L-cysteinyl-[protein] = L-cysteinyl-[GAPDH] + S-nitroso-L-cysteinyl-[protein] [RHEA:66684]
Step 2 of 5: phosphoglycerate kinase (EC 2.7.2.3). Genes: Pgk (DONATR_R02140, A0A851J2R5)
  (2R)-3-phosphoglycerate + ATP = (2R)-3-phospho-glyceroyl phosphate + ADP [RHEA:14801]
Step 4 of 5: phosphopyruvate hydratase (EC 4.2.1.11). Genes: Eno1 (DONATR_R05017, A0A851J1A2)
  (2R)-2-phosphoglycerate = phosphoenolpyruvate + H2O [RHEA:10164]
Step 5 of 5: pyruvate kinase (EC 2.7.1.40). Genes: Pkm (DONATR_R13645, A0A851J831)
  pyruvate + ATP = phosphoenolpyruvate + ADP + H(+) [RHEA:18157]

Not placed at a step:
Other members. Genes: Eno4 (DONATR_R07796, A0A851JF04), Eno2 (DONATR_R06042, A0A851JFH5)
